Gut microbiome atlas model msp_1846: Arginine and proline metabolism
Organism: unclassified Faecalibacterium (metagenomic species pangenome msp_1846)
15 reactions.
The model file names no subsystems; reactions are grouped by the subsystem or pathway that their identifiers have in BiGG, VMH, KEGG or MetaCyc, so a group may be only a fragment of its pathway.

1. L-Arginine carboxy-lyase, EC 4.1.1.19
   L-Arginine + H+ -> CO2 + Agmatine  (cytosol)

2. L-Proline:NAD+ 5-oxidoreductase, EC 1.5.1.2
   NAD + L-Proline <-> NADH + H+ + 1-Pyrroline-5-carboxylate  (cytosol)

3. L-Proline:NADP+ 5-oxidoreductase, EC 1.5.1.2
   NADP + L-Proline <-> NADPH + H+ + 1-Pyrroline-5-carboxylate  (cytosol)

4. N2-Acetyl-L-ornithine:2-oxoglutarate aminotransferase, EC 2.6.1.11
   2-Oxoglutarate + N-Acetylornithine <-> L-Glutamate + 2-Acetamido-5-oxopentanoate  (cytosol)

5. ATP:L-glutamate 5-phosphotransferase, EC 2.7.2.11
   ATP + L-Glutamate + H+ <-> ADP + L-Glutamyl 5-phosphate  (cytosol)

6. Acetyl-CoA:L-glutamate N-acetyltransferase, EC 2.3.1.1
   Acetyl-CoA + L-Glutamate -> CoA + H+ + N-Acetyl-L-glutamate  (cytosol)

7. N2-Acetyl-L-ornithine:L-glutamate N-acetyltransferase, EC 2.3.1.35
   L-Glutamate + N-Acetylornithine <-> Ornithine + N-Acetyl-L-glutamate  (cytosol)

8. L-Ornithine carboxy-lyase, EC 4.1.1.17
   Ornithine + H+ -> CO2 + Putrescine  (cytosol)

9. putrescine:2-oxoglutarate aminotransferase, EC 2.6.1.29, 2.6.1.82
   2-Oxoglutarate + Putrescine <-> L-Glutamate + 4-Aminobutanal  (cytosol)

10. 4-aminobutanal:NAD+ 1-oxidoreductase, EC 1.2.1.19, 1.2.1.3
   H2O + NAD + 4-Aminobutanal -> NADH + 2 H+ + GABA  (cytosol)

11. Carbamoyl-phosphate:L-ornithine carbamoyltransferase, EC 2.1.3.3
   Ornithine + Carbamoylphosphate -> Phosphate + 2 H+ + Citrulline  (cytosol)

12. ATP:N-acetyl-L-glutamate 5-phosphotransferase, EC 2.7.2.8
   ATP + H+ + N-Acetyl-L-glutamate <-> ADP + n-acetylglutamyl-phosphate  (cytosol)

13. N-Acetyl-L-glutamate-5-semialdehyde:NADP+ 5-oxidoreductase, EC 1.2.1.38
   NADP + Phosphate + 2-Acetamido-5-oxopentanoate <-> NADPH + n-acetylglutamyl-phosphate  (cytosol)

14. trans-4-Hydroxy-L-proline:NAD+ 5-oxidoreductase, EC 1.5.1.2, 1.5.1.12
   NAD + trans-4-Hydroxy-L-proline <-> NADH + H+ + 3-Hydroxy-L-1-pyrroline-5-carboxylate  (cytosol)

15. trans-4-Hydroxy-L-proline:NADP+ 5-oxidoreductase, EC 1.5.1.2, 1.5.1.12
   NADP + trans-4-Hydroxy-L-proline <-> NADPH + H+ + 3-Hydroxy-L-1-pyrroline-5-carboxylate  (cytosol)